A KEGG organism pathway
Organism: Radiobacillus deserti (Prokaryotes > Bacteria > Bacilli > Radiobacillus)
The steps and any description are KEGG's general ones. This genome's genes are matched to them by orthology.

[Reaction sequence 1]
1. Phosphoenolpyruvate + D-Erythrose 4-phosphate => 2-Dehydro-3-deoxy-D-arabino-heptonate 7-phosphate. Phosphoenolpyruvate + D-Erythrose 4-phosphate + H2O <=> 2-Dehydro-3-deoxy-D-arabino-heptonate 7-phosphate + Orthophosphate (R01826, EC 2.5.1.54). Catalysed by 3-deoxy-7-phosphoheptulonate synthase / chorismate mutase: aroF (FN924_12275).
2. 2-Dehydro-3-deoxy-D-arabino-heptonate 7-phosphate => 3-Dehydroquinate. 2-Dehydro-3-deoxy-D-arabino-heptonate 7-phosphate <=> 3-Dehydroquinate + Orthophosphate (R03083, EC 4.2.3.4). Catalysed by 3-dehydroquinate synthase: FN924_09845.
3. 3-Dehydroquinate <=> 3-Dehydroshikimate. 3-Dehydroquinate <=> 3-Dehydroshikimate + H2O (R03084, EC 4.2.1.10). Catalysed by 3-dehydroquinate dehydratase II: aroQ (FN924_10480).
4. 3-Dehydroshikimate <=> Shikimate. Shikimate + NADP+ <=> 3-Dehydroshikimate + NADPH + H+ (R02413, EC 1.1.1.25). Catalysed by shikimate dehydrogenase: aroE (FN924_11055).
5. Shikimate => Shikimate 3-phosphate. ATP + Shikimate <=> ADP + Shikimate 3-phosphate (R02412, EC 2.7.1.71). Catalysed by shikimate kinase: FN924_10540.
6. Shikimate 3-phosphate <=> 5-O-(1-Carboxyvinyl)-3-phosphoshikimate. Phosphoenolpyruvate + Shikimate 3-phosphate <=> Orthophosphate + 5-O-(1-Carboxyvinyl)-3-phosphoshikimate (R03460, EC 2.5.1.19). Catalysed by 3-phosphoshikimate 1-carboxyvinyltransferase: aroA (FN924_09825).
7. 5-O-(1-Carboxyvinyl)-3-phosphoshikimate => Chorismate. 5-O-(1-Carboxyvinyl)-3-phosphoshikimate <=> Chorismate + Orthophosphate (R01714, EC 4.2.3.5). Catalysed by chorismate synthase: aroC (FN924_09850).

[Reaction sequence 2]
1. Chorismate => Anthranilate. Chorismate + Ammonia <=> Anthranilate + Pyruvate + H2O (R00985, EC 4.1.3.27). Catalysed by anthranilate synthase component I: trpE (FN924_17345); anthranilate synthase component II: FN924_17340. Alternatively: Chorismate + L-Glutamine <=> Anthranilate + Pyruvate + L-Glutamate (R00986, EC 4.1.3.27). Catalysed by anthranilate synthase component I: trpE; anthranilate synthase component II: FN924_17340.
2. Anthranilate <=> N-(5-Phospho-D-ribosyl)anthranilate. N-(5-Phospho-D-ribosyl)anthranilate + Diphosphate <=> Anthranilate + 5-Phospho-alpha-D-ribose 1-diphosphate (R01073, EC 2.4.2.18). Catalysed by anthranilate phosphoribosyltransferase: trpD (FN924_17335).
3. N-(5-Phospho-D-ribosyl)anthranilate <=> 1-(2-Carboxyphenylamino)-1-deoxy-D-ribulose 5-phosphate (R03509, EC 5.3.1.24). Catalysed by phosphoribosylanthranilate isomerase: FN924_17325.
4. 1-(2-Carboxyphenylamino)-1-deoxy-D-ribulose 5-phosphate <=> Indoleglycerol phosphate. 1-(2-Carboxyphenylamino)-1-deoxy-D-ribulose 5-phosphate <=> Indoleglycerol phosphate + CO2 + H2O (R03508, EC 4.1.1.48). Catalysed by indole-3-glycerol phosphate synthase: trpC (FN924_17330).
5. Indoleglycerol phosphate <=> L-Tryptophan. L-Serine + Indoleglycerol phosphate <=> L-Tryptophan + D-Glyceraldehyde 3-phosphate + H2O (R02722, EC 4.2.1.20). Catalysed by tryptophan synthase alpha chain: FN924_17315; tryptophan synthase beta chain: trpB (FN924_17320).

[Reaction sequence 3]
1. Chorismate <=> Prephenate (R01715, EC 5.4.99.5). Catalysed by chorismate mutase: aroH (FN924_09840); chorismate mutase: FN924_11375; 3-deoxy-7-phosphoheptulonate synthase / chorismate mutase: aroF.
2. Prephenate => Phenylpyruvate. Prephenate <=> Phenylpyruvate + H2O + CO2 (R01373, EC 4.2.1.51). Catalysed by prephenate dehydratase: pheA (FN924_11370).
3. Phenylpyruvate <=> L-Phenylalanine. L-Phenylalanine + 2-Oxoglutarate <=> Phenylpyruvate + L-Glutamate (R00694, EC 2.6.1.1, 2.6.1.9). Catalysed by aspartate aminotransferase: FN924_09700; histidinol-phosphate aminotransferase: FN924_09835.

[Reaction sequence 4]
1. Chorismate <=> Prephenate. Reaction R01715 (aroH, FN924_11375, aroF), as in step 1 of reaction sequence 3.
2. Prephenate <=> 3-(4-Hydroxyphenyl)pyruvate. Prephenate + NAD+ <=> 3-(4-Hydroxyphenyl)pyruvate + CO2 + NADH + H+ (R01728, EC 1.3.1.12). Catalysed by prephenate dehydrogenase: FN924_09830.
3. 3-(4-Hydroxyphenyl)pyruvate <=> L-Tyrosine. L-Tyrosine + 2-Oxoglutarate <=> 3-(4-Hydroxyphenyl)pyruvate + L-Glutamate (R00734, EC 2.6.1.1, 2.6.1.9). Catalysed by aspartate aminotransferase: FN924_09700; histidinol-phosphate aminotransferase: FN924_09835.

[Further reactions]
  L-Arogenate => L-Phenylalanine. L-Arogenate <=> L-Phenylalanine + H2O + CO2 (R00691, EC 4.2.1.51). Catalysed by prephenate dehydratase: pheA.
  Indoleglycerol phosphate <=> Indole. Indoleglycerol phosphate <=> Indole + D-Glyceraldehyde 3-phosphate (R02340, EC 4.2.1.20). Catalysed by tryptophan synthase alpha chain: FN924_17315; tryptophan synthase beta chain: trpB.
  Indole => L-Tryptophan. L-Serine + Indole <=> L-Tryptophan + H2O (R00674, EC 4.2.1.20). Catalysed by tryptophan synthase alpha chain: FN924_17315; tryptophan synthase beta chain: trpB.

The pathway described above: Phenylalanine, tyrosine and tryptophan biosynthesis - Radiobacillus deserti
KEGG pathway aqt00400
Class: Metabolism > Amino acid metabolism

[Modules complete in this genome]
  Shikimate pathway, phosphoenolpyruvate + erythrose-4P => chorismate (M00022)
  Tryptophan biosynthesis, chorismate => tryptophan (M00023)
